One subsystem of AGORA2 Citrobacter koseri FDAARGOS 164, a genome-scale metabolic model of Citrobacter koseri FDAARGOS 164, version 2.01: 29 reactions and 24 genes.

- (R)-2,3-Dihydroxy-3-methylpentanoate + NADP+ <=> (R)-3-Hydroxy-3-methyl-2-oxopentanoate + H+ + NADPH in the cytosol. (R)-2,3-Dihydroxy-3-methylpentanoate:NADP+ oxidoreductase (EC 1.1.1.86), encoded by Citrobacter_koseri_FDAARGOS_164__.RAST.CDS.1701. MetaNetX MNXR83171.
- (S)-2-Aceto-2-hydroxybutanoate <=> (R)-3-Hydroxy-3-methyl-2-oxopentanoate in the cytosol. (S)-2-Aceto-2-hydroxybutanoate isomerase (EC 1.1.1.86, 5.4.99.3), encoded by Citrobacter_koseri_FDAARGOS_164__.RAST.CDS.1701. MetaNetX MNXR76597.
- 2 isobutyryl-CoA(4-) + O2 => 2 2-Methylprop-2-enoyl-CoA + 2 H2O in the cytosol. acyl-CoA dehydrogenase (Isobutiryl-CoA) (EC 1.3.8.1), encoded by Citrobacter_koseri_FDAARGOS_164__.RAST.CDS.2603. MetaNetX MNXR428.
- (R)-2,3-Dihydroxy-3-methylbutanoate => 3-methyl-2-oxobutanoate + H2O in the cytosol. dihydroxy-acid dehydratase (2,3-dihydroxy-3-methylbutanoate) (EC 4.2.1.9), encoded by Citrobacter_koseri_FDAARGOS_164__.RAST.CDS.1698. MetaNetX MNXR68691.
- 3-Carboxy-3-hydroxy-4-methylpentanoate + CoA + H+ <=> 3-methyl-2-oxobutanoate + Acetyl-CoA + H2O in the cytosol. 3-methyl-2-oxobutanoate synthase (EC 2.3.3.13, 4.1.3.12), encoded by Citrobacter_koseri_FDAARGOS_164__.RAST.CDS.2464. MetaNetX MNXR3135.
- 2-Oxoglutarate + L-valine <=> 3-methyl-2-oxobutanoate + L-glutamate in the cytosol. Valine Transaminase (EC 2.6.1.42, 2.6.1.6), encoded by Citrobacter_koseri_FDAARGOS_164__.RAST.CDS.1697. KEGG R01214; MetaNetX MNXR96230.
- Pyruvate + L-valine <=> 3-methyl-2-oxobutanoate + L-alanine in the cytosol. Valine-pyruvate aminotransferase, reversible (EC 2.6.1.66), encoded by Citrobacter_koseri_FDAARGOS_164__.RAST.CDS.1499. MetaNetX MNXR5342.
- 2-Oxoglutarate + L-isoleucine <=> 3-methyl-2-oxopentanoate + L-glutamate in the cytosol. Isoleucine Transaminase (EC 2.6.1.42), encoded by Citrobacter_koseri_FDAARGOS_164__.RAST.CDS.1697. Rhea 24804; KEGG R02199; MetaNetX MNXR96228.
- 3-methyl-2-oxopentanoate + CoA + NAD+ => 2-methylbutanoyl-CoA(4-) + CO2 + NADH in the cytosol. 2-oxoisovalerate dehydrogenase (acylating; 3-methyl-2-oxopentanoate) (EC 1.2.1.25), no gene assigned. MetaNetX MNXR79602.
- 2 2-methylbutanoyl-CoA(4-) + O2 => 2 2-methylcrotonoyl-CoA(4-) + 2 H2O in the cytosol. (S)-2-methylbutanoyl-CoA:oxygen 2,3-oxidoreductase (EC 1.3.8.1), encoded by Citrobacter_koseri_FDAARGOS_164__.RAST.CDS.2603. MetaNetX MNXR79601.
- 2-Oxoglutarate + L-leucine <=> 4-methyl-2-oxopentanoate + L-glutamate in the cytosol. Leucine Transaminase (EC 2.6.1.42, 2.6.1.6, 2.6.1.67), encoded by Citrobacter_koseri_FDAARGOS_164__.RAST.CDS.1697. Rhea 18324; KEGG R01090; MetaNetX MNXR96229.
- 4-methyl-2-oxopentanoate + CoA + NAD+ <=> CO2 + Isovaleryl-CoA + NADH in the cytosol. 2-oxoisovalerate dehydrogenase (acylating; 4-methyl-2-oxopentaoate) (EC 1.2.1.25), no gene assigned. MetaNetX MNXR3955.
- (R)-2,3-Dihydroxy-3-methylpentanoate => 3-methyl-2-oxopentanoate + H2O in the cytosol. Dihydroxy-acid dehydratase (2,3-dihydroxy-3-methylpentanoate) (EC 4.2.1.9), encoded by Citrobacter_koseri_FDAARGOS_164__.RAST.CDS.1698. MetaNetX MNXR79704.
- 3-hydroxy-2-methylpropanoate + NAD+ => 2-methyl-3-oxopropanoate + H+ + NADH in the cytosol. 3 hydroxyisobutyrate dehydrogenase (EC 1.1.1.31), encoded by Citrobacter_koseri_FDAARGOS_164__.RAST.CDS.243 or Citrobacter_koseri_FDAARGOS_164__.RAST.CDS.1764. MetaNetX MNXR2960.
- 2-methyl-3-oxopropanoate + CoA + NAD+ => CO2 + NADH + Propanoyl-CoA in the cytosol. methylmalonate-semialdehyde dehydrogenase (EC 1.2.1.27), encoded by Citrobacter_koseri_FDAARGOS_164__.RAST.CDS.580. MetaNetX MNXR3609.
- 3-Carboxy-2-hydroxy-4-methylpentanoate + NAD+ <=> 3-Carboxy-4-methyl-2-oxopentanoate + H+ + NADH in the cytosol. 3-isopropylmalate dehydrogenase (EC 1.1.1.85), encoded by Citrobacter_koseri_FDAARGOS_164__.RAST.CDS.2463. MetaNetX MNXR3132.
- 3-Carboxy-4-methyl-2-oxopentanoate + H+ => 4-methyl-2-oxopentanoate + CO2 in the cytosol. 2-Oxo-4-methyl-3-carboxypentanoate decarboxylation (EC 1.1.1.85), no gene assigned. MetaNetX MNXR3962.
- 3-Carboxy-2-hydroxy-4-methylpentanoate <=> 2-Isopropylmaleate + H2O in the cytosol. 3-isopropylmalate dehydratase (EC 4.2.1.33), encoded by Citrobacter_koseri_FDAARGOS_164__.RAST.CDS.2461 or Citrobacter_koseri_FDAARGOS_164__.RAST.CDS.2462 or (Citrobacter_koseri_FDAARGOS_164__.RAST.CDS.2462 and Citrobacter_koseri_FDAARGOS_164__.RAST.CDS.2461). MetaNetX MNXR3134.
- 2-Isopropylmaleate + H2O <=> 3-Carboxy-3-hydroxy-4-methylpentanoate in the cytosol. 2-isopropylmalate hydratase (EC 4.2.1.33), encoded by Citrobacter_koseri_FDAARGOS_164__.RAST.CDS.2461 or Citrobacter_koseri_FDAARGOS_164__.RAST.CDS.2462 or (Citrobacter_koseri_FDAARGOS_164__.RAST.CDS.2462 and Citrobacter_koseri_FDAARGOS_164__.RAST.CDS.2461). MetaNetX MNXR3133.
- (R)-2,3-Dihydroxy-3-methylbutanoate + NADP+ <=> (S)-2-Acetolactate + H+ + NADPH in the cytosol. ketol-acid reductoisomerase (2,3-dihydroxy-3-methylbutanoate) (EC 1.1.1.86), encoded by Citrobacter_koseri_FDAARGOS_164__.RAST.CDS.1701. MetaNetX MNXR69294.
- (S)-2-Acetolactate + Thiamine diphosphate <=> Hydroxy ethyl Thiamin diphosphate + Pyruvate in the cytosol. 2-Acetolactate pyruvate-lyase (carboxylating) (EC 2.2.1.6), encoded by (Citrobacter_koseri_FDAARGOS_164__.RAST.CDS.2467 or Citrobacter_koseri_FDAARGOS_164__.RAST.CDS.1695 or Citrobacter_koseri_FDAARGOS_164__.RAST.CDS.1610) and (Citrobacter_koseri_FDAARGOS_164__.RAST.CDS.2468 or Citrobacter_koseri_FDAARGOS_164__.RAST.CDS.1609 or Citrobacter_koseri_FDAARGOS_164__.RAST.CDS.1696). MetaNetX MNXR70454.
- 2-Oxobutanoate + Hydroxy ethyl Thiamin diphosphate <=> (S)-2-Aceto-2-hydroxybutanoate + Thiamine diphosphate in the cytosol. (S)-2-Aceto-2-hydroxybutanoate pyruvate-lyase (carboxylating) (EC 2.2.1.6), encoded by (Citrobacter_koseri_FDAARGOS_164__.RAST.CDS.2467 or Citrobacter_koseri_FDAARGOS_164__.RAST.CDS.1610 or Citrobacter_koseri_FDAARGOS_164__.RAST.CDS.1695) and (Citrobacter_koseri_FDAARGOS_164__.RAST.CDS.1696 or Citrobacter_koseri_FDAARGOS_164__.RAST.CDS.1609 or Citrobacter_koseri_FDAARGOS_164__.RAST.CDS.2468). MetaNetX MNXR79679.
- H+ + Pyruvate + Thiamine diphosphate => CO2 + Hydroxy ethyl Thiamin diphosphate in the cytosol. pyruvatethiamin diphosphate acetaldehydetransferase (EC 2.2.1.6), encoded by Citrobacter_koseri_FDAARGOS_164__.RAST.CDS.283 or ((Citrobacter_koseri_FDAARGOS_164__.RAST.CDS.1695 or Citrobacter_koseri_FDAARGOS_164__.RAST.CDS.1610 or Citrobacter_koseri_FDAARGOS_164__.RAST.CDS.2467) and (Citrobacter_koseri_FDAARGOS_164__.RAST.CDS.2468 or Citrobacter_koseri_FDAARGOS_164__.RAST.CDS.1696 or Citrobacter_koseri_FDAARGOS_164__.RAST.CDS.1609)) or Citrobacter_koseri_FDAARGOS_164__.RAST.CDS.2504. MetaNetX MNXR73600.
- S-Acetyldihydrolipoamide + Thiamine diphosphate => Hydroxy ethyl Thiamin diphosphate + lipoamide in the cytosol. Lipoamide synthase (EC 1.2.4.1), encoded by Citrobacter_koseri_FDAARGOS_164__.RAST.CDS.2504. MetaNetX MNXR79609.
- (S)-2-Acetolactate <=> 2-Oxo-3-hydroxyisovalerate in the cytosol. (S)-2-Acetolactate isomerase (EC 5.4.99.3, 1.1.1.86), encoded by Citrobacter_koseri_FDAARGOS_164__.RAST.CDS.1701. MetaNetX MNXR74397.
- (R)-2,3-Dihydroxy-3-methylbutanoate + NADP+ <=> 2-Oxo-3-hydroxyisovalerate + H+ + NADPH in the cytosol. ketol-acid reductoisomerase (2,3-dihydroxy-3-methylbutanoate) (EC 1.1.1.86), encoded by Citrobacter_koseri_FDAARGOS_164__.RAST.CDS.1701. MetaNetX MNXR74267.
- 2-methylacetoacetyl-CoA(4-) + CoA => Acetyl-CoA + Propanoyl-CoA in the cytosol. 2-Methylacetyl-CoA thiolase (EC 2.3.1.16), encoded by Citrobacter_koseri_FDAARGOS_164__.RAST.CDS.1763 or Citrobacter_koseri_FDAARGOS_164__.RAST.CDS.148 or Citrobacter_koseri_FDAARGOS_164__.RAST.CDS.244. MetaNetX MNXR342.
- CoA + NAD+ + Propanal => H+ + NADH + Propanoyl-CoA in the cytosol. methylmalonate-semialdehyde dehydrogenase (propanol) (EC 1.2.1.27), encoded by Citrobacter_koseri_FDAARGOS_164__.RAST.CDS.4582. MetaNetX MNXR3606.
- CoA + 3-oxopropanoate + NAD+ => Acetyl-CoA + CO2 + NADH in the cytosol. methylmalonate-semialdehyde dehydrogenase (malonic semialdehyde) (EC 1.2.1.27), encoded by Citrobacter_koseri_FDAARGOS_164__.RAST.CDS.580. MetaNetX MNXR3607.

Subsystem: Valine, leucine, and isoleucine metabolism